Pathway: Base excision repair - Neobacillus cucumis
KEGG pathway ncm03410
Organism: Neobacillus cucumis (Prokaryotes > Bacteria > Bacilli > Neobacillus)
Projected from a reference pathway through KEGG orthologs, so not all of it need apply to this organism.
Only part of this genome's gene assignments is listed here.
Class: Genetic Information Processing > Replication and repair

[Genes]
  QNK12_19950: exodeoxyribonuclease III [K01142; EC 3.1.11.2]
  QNK12_19160: deoxyribonuclease IV [K01151; EC 3.1.21.2]
  QNK12_23155: deoxyribonuclease IV [K01151; EC 3.1.21.2]
  QNK12_12300: DNA-3-methyladenine glycosylase I [K01246; EC 3.2.2.20]
  QNK12_11035: DNA-3-methyladenine glycosylase [K01247; EC 3.2.2.21]
  ligA (QNK12_01715): NAD-dependent DNA ligase LigA [K01972; EC 6.5.1.2]
  polA (QNK12_24215): DNA polymerase I [K02335; EC 2.7.7.7]
  mutY (QNK12_05225): A/G-specific adenine glycosylase [K03575; EC 3.2.2.31]
  QNK12_20020: mismatch-specific DNA-glycosylase [K03649; EC 3.2.2.28]
  recJ (QNK12_06205): single-stranded-DNA-specific exonuclease RecJ [K07462; EC 3.1.-.-]
  recJ (QNK12_23670): single-stranded-DNA-specific exonuclease RecJ [K07462; EC 3.1.-.-]
  mutM (QNK12_19290): bifunctional DNA-formamidopyrimidine glycosylase/DNA-(apurinic or apyrimidinic site) lyase [K10563; EC 3.2.2.23, 4.2.99.18]
  mutM (QNK12_24210): DNA-formamidopyrimidine glycosylase [K10563; EC 3.2.2.23, 4.2.99.18]
  nth (QNK12_21825): endonuclease III [K10773; EC 3.2.2.-, 4.2.99.18]
  QNK12_11060: uracil-DNA glycosylase [K21929; EC 3.2.2.27]
